One subsystem of EMBL GEMs Phaeobacter gallaeciensis DSM 26640, a genome-scale metabolic model of Phaeobacter gallaeciensis DSM 26640: 101 reactions and 54 genes.
The model file names no subsystems; reactions are grouped by the subsystem or pathway that their identifiers have in BiGG, VMH, KEGG or MetaCyc, so a group may be only a fragment of its pathway.

- 2',3'-Cyclic UMP + H2O → 3'-UMP + H+ in the periplasm. 2',3'-cyclic-nucleotide phosphodiesterase (UMP) (periplasm) (EC 3.1.4.16), encoded by GAL_RS01930 [WP_024095902_1] or GAL_RS07450 [WP_024096974_1].
- 3'-UMP + H2O → Phosphate + Uridine in the periplasm. 3'-nucleotidase (UMP) (periplasm) (EC 3.1.3.6), encoded by GAL_RS01930 [WP_024095902_1] or GAL_RS07450 [WP_024096974_1].
- 2',3'-Cyclic CMP + H2O → 3'-cmp + H+ in the periplasm. 2',3'-cyclic-nucleotide phosphodiesterase (CMP) (periplasm) (EC 3.1.4.16), encoded by GAL_RS01930 [WP_024095902_1] or GAL_RS07450 [WP_024096974_1].
- 3'-cmp + H2O → Cytidine + Phosphate in the periplasm. 3'-nucleotidase (CMP) (periplasm) (EC 3.1.3.6), encoded by GAL_RS01930 [WP_024095902_1] or GAL_RS07450 [WP_024096974_1].
- 2',3'-Cyclic AMP + H2O → 3'-AMP + H+ in the periplasm. 2',3'-cyclic-nucleotide phosphodiesterase (AMP) (periplasm) (EC 3.1.4.16), encoded by GAL_RS01930 [WP_024095902_1] or GAL_RS07450 [WP_024096974_1].
- 3'-AMP + H2O → Adenosine + Phosphate in the periplasm. 3'-nucleotidase (AMP) (periplasm) (EC 3.1.3.6), encoded by GAL_RS01930 [WP_024095902_1] or GAL_RS07450 [WP_024096974_1].
- 2',3'-Cyclic GMP + H2O → 3'-GMP + H+ in the periplasm. 2',3'-cyclic-nucleotide phosphodiesterase (GMP) (periplasm) (EC 3.1.4.16), encoded by GAL_RS01930 [WP_024095902_1] or GAL_RS07450 [WP_024096974_1].
- 3'-GMP + H2O → Guanosine + Phosphate in the periplasm. 3'-nucleotidase (GMP) (periplasm) (EC 3.1.3.6), encoded by GAL_RS01930 [WP_024095902_1] or GAL_RS07450 [WP_024096974_1].
- AMP + ATP ⇌ 2 ADP in the cytosol. Adenylate kinase (EC 2.7.4.3), encoded by GAL_RS01580 [WP_024095840_1] or GAL_RS10300 [WP_024097522_1].
- AMP + GTP ⇌ ADP + GDP in the cytosol. Adentylate kinase (GTP) (EC 2.7.4.4), encoded by GAL_RS01580 [WP_024095840_1] or GAL_RS10300 [WP_024097522_1].
- ATP → CAMP + Diphosphate in the cytosol. Adenylate cyclase (EC 4.6.1.1), encoded by GAL_RS00885 [WP_024095727_1].
- CAMP + H2O → AMP + H+ in the cytosol. 3',5'-cyclic-nucleotide phosphodiesterase (EC 3.1.4.53), encoded by GAL_RS00355 [WP_024095625_1] or GAL_RS01695 [WP_024095859_1].
- AMP + H2O → Adenine + Alpha-D-Ribose 5-phosphate in the cytosol. AMP nucleosidase (EC 3.2.2.4), encoded by GAL_RS17075 [WP_024098807_1].
- Adenine + H+ + H2O → Hypoxanthine + Ammonium in the cytosol. Adenine deaminase (EC 3.5.4.2), encoded by ade [WP_024098806_1].
- H2O + Hypoxanthine + NAD+ → H+ + NADH + Xanthine in the cytosol. Hypoxanthine dehydrogenase (EC 1.17.1.4), encoded by GAL_RS06400 [WP_024096770_1] or (xdhB [WP_024096110_1] and xdhA [WP_024096111_1]).
- Phosphate + Xanthosine ⇌ Alpha-D-Ribose 1-phosphate + Xanthine in the cytosol. Purine-nucleoside phosphorylase (Xanthosine) (EC 2.4.2.1), encoded by deoD [WP_024098464_1].
- Adenosine + Phosphate ⇌ Adenine + Alpha-D-Ribose 1-phosphate in the cytosol. Purine-nucleoside phosphorylase (Adenosine) (EC 2.4.2.1), encoded by deoD [WP_024098464_1].
- Adenine + 5-Phospho-alpha-D-ribose 1-diphosphate → AMP + Diphosphate in the cytosol. Adenine phosphoribosyltransferase (EC 2.4.2.8), encoded by GAL_RS14030 [WP_024098227_1].
- Deoxyadenosine + Phosphate ⇌ 2-Deoxy-D-ribose 1-phosphate + Adenine in the cytosol. Purine-nucleoside phosphorylase (Deoxyadenosine) (EC 2.4.2.1), encoded by deoD [WP_024098464_1].
- Deoxyuridine + Phosphate ⇌ 2-Deoxy-D-ribose 1-phosphate + Uracil in the cytosol. Deoxyuridine phosphorylase (EC 2.4.2.4), encoded by GAL_RS10790 [WP_024097612_1].
- Deoxyguanosine + Phosphate ⇌ 2-Deoxy-D-ribose 1-phosphate + Guanine in the cytosol. Purine-nucleoside phosphorylase (Deoxyguanosine) (EC 2.4.2.4), encoded by deoD [WP_024098464_1].
- Deoxyinosine + Phosphate ⇌ 2-Deoxy-D-ribose 1-phosphate + Hypoxanthine in the cytosol. Purine-nucleoside phosphorylase (Deoxyinosine) (EC 2.4.2.4), encoded by deoD [WP_024098464_1].
- Phosphate + Thymidine ⇌ 2-Deoxy-D-ribose 1-phosphate + Thymine in the cytosol. Thymidine phosphorylase (EC 2.4.2.4), encoded by GAL_RS10790 [WP_024097612_1].
- Hypoxanthine + 5-Phospho-alpha-D-ribose 1-diphosphate → IMP + Diphosphate in the cytosol. Hypoxanthine phosphoribosyltransferase (Hypoxanthine) (EC 2.4.2.8), encoded by gpt [WP_014874783_1] or hpt [WP_024097353_1].
- Inosine + Phosphate ⇌ Hypoxanthine + Alpha-D-Ribose 1-phosphate in the cytosol. Purine-nucleoside phosphorylase (Inosine) (EC 2.4.2.15), encoded by deoD [WP_024098464_1].
- Guanosine + Phosphate ⇌ Guanine + Alpha-D-Ribose 1-phosphate in the cytosol. Purine-nucleoside phosphorylase (Guanosine) (EC 2.4.2.15), encoded by deoD [WP_024098464_1].
- Guanine + H+ + H2O → Ammonium + Xanthine in the cytosol. Guanine deaminase (EC 3.5.4.3), encoded by guaD [WP_024096677_1].
- H2O + NAD+ + Xanthine → H+ + NADH + Urate in the cytosol. Xanthine dehydrogenase (EC 1.17.1.4), encoded by GAL_RS02730 [WP_024096063_1] or GAL_RS06400 [WP_024096770_1] or (xdhB [WP_024096110_1] and xdhA [WP_024096111_1]).
- 5-Phospho-alpha-D-ribose 1-diphosphate + Xanthine → Diphosphate + Xanthosine 5'-phosphate in the cytosol. Xanthine phosphoribosyltransferase (EC 2.4.2.8), encoded by gpt [WP_014874783_1].
- H2O + Xanthosine 5'-phosphate → Phosphate + Xanthosine in the cytosol. 5'-nucleotidase (XMP) (EC 3.1.3.5), encoded by GAL_RS07450 [WP_024096974_1].
- H2O + Xanthosine → D-Ribose + Xanthine in the cytosol. Xanthosine hydrolase (EC 3.2.2.1), encoded by GAL_RS11410 [WP_024097737_1] or GAL_RS14685 [WP_024098354_1].
- Guanine + 5-Phospho-alpha-D-ribose 1-diphosphate → GMP + Diphosphate in the cytosol. Guanine phosphoribosyltransferase (EC 2.4.2.8), encoded by gpt [WP_014874783_1] or hpt [WP_024097353_1] or GAL_RS14030 [WP_024098227_1].
- ATP + GMP ⇌ ADP + GDP in the cytosol. Guanylate kinase (GMP:ATP) (EC 2.7.4.8), encoded by gmk [WP_024097250_1].
- GMP + H2O → Guanosine + Phosphate in the cytosol. 5'-nucleotidase (GMP) (EC 3.1.3.5), encoded by GAL_RS07450 [WP_024096974_1].
- 5-Phospho-alpha-D-ribose 1-diphosphate + Uracil → Diphosphate + UMP in the cytosol. Uracil phosphoribosyltransferase (EC 2.4.2.9), encoded by upp [WP_014874324_1].
- H2O + UMP → Phosphate + Uridine in the cytosol. 5'-nucleotidase (UMP) (EC 3.1.3.5), encoded by GAL_RS07450 [WP_024096974_1].
- ATP + UMP ⇌ ADP + UDP in the cytosol. UMP kinase (EC 2.7.4.4), encoded by pyrH [WP_024097400_1] or cmk [WP_024098367_1].
- ATP + H+ + H2O → ITP + Ammonium in the cytosol. ATP amine hydrolysis (spontaneous) (EC 3.5.4.18), spontaneous (no gene).
- AMP + ITP ⇌ ADP + IDP in the cytosol. Adentylate kinase (ITP), encoded by GAL_RS01580 [WP_024095840_1] or GAL_RS10300 [WP_024097522_1].
- H2O + ITP → H+ + IDP + Phosphate in the cytosol. Nucleoside-triphosphatase (ITP) (EC 3.6.1.5), encoded by rsgA [WP_024097786_1].
- H2O + ITP → H+ + IMP + Diphosphate in the cytosol. Nucleoside triphosphate pyrophosphorylase (itp) (EC 3.6.1.8), encoded by rdgB [WP_024098881_1].
- Cytosine + H+ + H2O → Ammonium + Uracil in the cytosol. Cytosine deaminase (EC 3.5.4.1), encoded by GAL_RS05840 [WP_024096663_1] or WP_040104207.1.
- ATP + CMP ⇌ ADP + CDP in the cytosol. Cytidylate kinase (CMP) (EC 2.7.4.25), encoded by cmk [WP_024098367_1].
- ATP + CDP ⇌ ADP + CTP in the cytosol. Nucleoside-diphosphate kinase (ATP:CDP) (EC 2.7.4.6), encoded by GAL_RS01580 [WP_024095840_1] or ndk [WP_024096904_1].
- CTP + H2O → CDP + H+ + Phosphate in the cytosol. Nucleoside-triphosphatase (CTP) (EC 3.6.1.5), encoded by rsgA [WP_024097786_1].
- CDP + Reduced thioredoxin → DCDP + H2O + Oxidized thioredoxin in the cytosol. Ribonucleoside-diphosphate reductase (CDP) (EC 1.17.4.1), encoded by trxC [WP_014875533_1] or GAL_RS08130 [WP_024097103_1] or GAL_RS13690 [WP_024098160_1] or trxA [WP_024098906_1].
- ATP + DCMP ⇌ ADP + DCDP in the cytosol. Cytidylate kinase (dCMP) (EC 2.7.4.25), encoded by cmk [WP_024098367_1].
- ATP + DCDP ⇌ ADP + DCTP in the cytosol. Nucleoside-diphosphate kinase (ATP:dCDP) (EC 2.7.4.6), encoded by GAL_RS01580 [WP_024095840_1] or ndk [WP_024096904_1].
- DCTP + H2O → DCMP + H+ + Diphosphate in the cytosol. Nucleoside triphosphate pyrophosphorylase (dctp) (EC 3.6.1.65), encoded by mazG [WP_024096884_1] or mutT [WP_024098840_1] or GAL_RS16175 [WP_040104320_1].
- DCMP + H2O → Deoxycytidine + Phosphate in the cytosol. 5'-nucleotidase (dCMP) (EC 3.1.3.89), encoded by GAL_RS07450 [WP_024096974_1].
- Deoxycytidine + H+ + H2O → Deoxyuridine + Ammonium in the cytosol. Deoxycytidine deaminase (EC 3.5.4.5), encoded by GAL_RS10795 [WP_024097613_1].
- ATP + Deoxyuridine → ADP + DUMP + H+ in the cytosol. Deoxyuridine kinase (ATP:Deoxyuridine) (EC 2.7.1.21), encoded by GAL_RS04520 [WP_024096402_1].
- DUMP + H2O → Deoxyuridine + Phosphate in the cytosol. 5'-nucleotidase (dUMP) (EC 3.1.3.89), encoded by GAL_RS07450 [WP_024096974_1].
- DUMP + 5,10-Methylenetetrahydrofolate → 7,8-Dihydrofolate + DTMP in the cytosol. Thymidylate synthase (EC 2.1.1.45), encoded by GAL_RS06255 [WP_024096742_1] or GAL_RS20590 [WP_024099525_1].
- ATP + DTMP ⇌ ADP + DTDP in the cytosol. DTMP kinase (EC 2.7.4.9), encoded by WP_043939847.1.
- ATP + DTDP ⇌ ADP + DTTP in the cytosol. Nucleoside-diphosphate kinase (ATP:dTDP) (EC 2.7.4.6), encoded by GAL_RS01580 [WP_024095840_1] or ndk [WP_024096904_1].
- DTTP + H2O → DTMP + H+ + Diphosphate in the cytosol. Nucleoside triphosphate pyrophosphorylase (dttp) (EC 3.6.1.19), encoded by mazG [WP_024096884_1] or GAL_RS16175 [WP_040104320_1].
- DTMP + H2O → Phosphate + Thymidine in the cytosol. 5'-nucleotidase (dTMP) (EC 3.1.3.89), encoded by GAL_RS07450 [WP_024096974_1].
- ATP + Thymidine → ADP + DTMP + H+ in the cytosol. Thymidine kinase (ATP:thymidine) (EC 2.7.1.21), encoded by GAL_RS04520 [WP_024096402_1].
- ATP + DUMP ⇌ ADP + DUDP in the cytosol. Uridylate kinase (dUMP) (EC 2.7.4.9), encoded by pyrH [WP_024097400_1] or cmk [WP_024098367_1].
- ATP + DUDP ⇌ ADP + DUTP in the cytosol. Nucleoside-diphosphate kinase (ATP:dUDP) (EC 2.7.4.6), encoded by GAL_RS01580 [WP_024095840_1] or ndk [WP_024096904_1].
- DUTP + H2O → DUMP + H+ + Diphosphate in the cytosol. DUTP diphosphatase (EC 3.6.1.23), encoded by dut [WP_024096257_1] or GAL_RS16175 [WP_040104320_1].
- CTP + H2O → CMP + H+ + Diphosphate in the cytosol. Nucleoside triphosphate pyrophosphorylase (ctp) (EC 3.6.1.8), encoded by mazG [WP_024096884_1] or mutT [WP_024098840_1].
- CTP + Reduced thioredoxin → DCTP + H2O + Oxidized thioredoxin in the cytosol. Ribonucleoside triphosphate reductase  CTP (EC 1.17.4.2), encoded by WP_024098498.1.
- 2 GTP → 2 Diphosphate + Cyclic diguanosine monophosphate in the cytosol. Diguanylate cyclase, encoded by GAL_RS00355 [WP_024095625_1] or GAL_RS01695 [WP_024095859_1] or GAL_RS05725 [WP_024096640_1] or ntrX [WP_024097343_1] or GAL_RS12450 [WP_024097931_1] or GAL_RS12885 [WP_024098008_1] or WP_024098501.1 or GAL_RS17390 [WP_024098866_1].
- GTP + H+ + H2O → Ammonium + XTP in the cytosol. GTP amine hydrolysis (spontaneous), spontaneous (no gene).
- H2O + XTP → H+ + Diphosphate + Xanthosine 5'-phosphate in the cytosol. Nucleoside triphosphate pyrophosphorylase (xtp) (EC 3.6.1.66), encoded by rdgB [WP_024098881_1].
- GTP → 3',5'-Cyclic GMP + Diphosphate in the cytosol. Guanylate cyclase (EC 4.6.1.2), no gene assigned.
- 3',5'-Cyclic GMP + H2O → GMP + H+ in the cytosol. 3',5'-cyclic-nucleotide phosphodiesterase (EC 3.1.4.35), encoded by GAL_RS01695 [WP_024095859_1].
- H2O + Inosine → Hypoxanthine + D-Ribose in the cytosol. Inosine hydrolase (EC 3.2.2.8), encoded by GAL_RS11410 [WP_024097737_1] or GAL_RS14685 [WP_024098354_1].
- H2O + 5-Phosphoguanylyl(3->5)guanosine → 2 GMP + H+ in the cytosol. Linear diguanylate phosphodiesterase, no gene assigned.
- ATP + GDP ⇌ ADP + GTP in the cytosol. Nucleoside-diphosphate kinase (ATP:GDP) (EC 2.7.4.6), encoded by GAL_RS01580 [WP_024095840_1] or ndk [WP_024096904_1].
- ATP + UDP ⇌ ADP + UTP in the cytosol. Nucleoside-diphosphate kinase (ATP:UDP) (EC 2.7.4.6), encoded by GAL_RS01580 [WP_024095840_1] or ndk [WP_024096904_1].
- H2O + UTP → H+ + Diphosphate + UMP in the cytosol. Nucleoside triphosphate pyrophosphorylase (utp) (EC 3.6.1.8), encoded by mazG [WP_024096884_1].
- Reduced thioredoxin + UTP → DUTP + H2O + Oxidized thioredoxin in the cytosol. Ribonucleoside triphosphate reductase  UTP (EC 1.17.4.2), encoded by WP_024098498.1.
- UTP + Flavodoxin (reduced) - obsolete → DUTP + H2O + Flavodoxin (oxidized) - obsolete in the cytosol. Ribonucleoside-triphosphate reductase (UTP) (flavodoxin), no gene assigned.
- ATP + H+ + Nicotinate D-ribonucleotide ⇌ Deamino-NAD+ + Diphosphate in the cytosol. Nicotinate-nucleotide adenylyltransferase (EC 2.7.7.18), encoded by GAL_RS03915 [WP_043939776_1].
- CMP + H2O → Cytidine + Phosphate in the cytosol. 5'-nucleotidase (CMP) (EC 3.1.3.91), encoded by GAL_RS07450 [WP_024096974_1].
- Cytidine + H+ + H2O → Ammonium + Uridine in the cytosol. Cytidine deaminase (EC 3.5.4.5), encoded by GAL_RS10795 [WP_024097613_1].
- AMP + H2O → Adenosine + Phosphate in the cytosol. 5'-nucleotidase (AMP) (EC 3.1.3.5), encoded by GAL_RS07450 [WP_024096974_1].
- Adenosine + ATP → ADP + AMP + H+ in the cytosol. Adenosine kinase (EC 2.7.1.74), encoded by GAL_RS01580 [WP_024095840_1] or dgcN [WP_024095881_1] or GAL_RS10300 [WP_024097522_1].
- GTP + H2O → GDP + H+ + Phosphate in the cytosol. Nucleoside-triphosphatase (GTP) (EC 3.6.5.6), encoded by rsgA [WP_024097786_1].
- GTP + H2O → GMP + H+ + Diphosphate in the cytosol. Nucleoside triphosphate pyrophosphorylase (gtp) (EC 3.6.1.8), encoded by mazG [WP_024096884_1] or mutT [WP_024098840_1] or GAL_RS16175 [WP_040104320_1].
- ATP + H2O → AMP + H+ + Diphosphate in the cytosol. Nucleoside triphosphate pyrophosphorylase (atp) (EC 3.6.1.8), encoded by mazG [WP_024096884_1].
- ADP + Reduced thioredoxin → DADP + H2O + Oxidized thioredoxin in the cytosol. Ribonucleoside-diphosphate reductase (ADP) (EC 1.17.4.1), encoded by trxC [WP_014875533_1] or GAL_RS08130 [WP_024097103_1] or GAL_RS13690 [WP_024098160_1] or trxA [WP_024098906_1].
- ATP + DAMP ⇌ ADP + DADP in the cytosol. Deoxyadenylate kinase (EC 2.7.4.3), encoded by GAL_RS01580 [WP_024095840_1] or GAL_RS10300 [WP_024097522_1] or GAL_RS17370 [WP_024098862_1].
- ATP + DADP ⇌ ADP + DATP in the cytosol. Nucleoside-diphosphate kinase (ATP:dADP) (EC 2.7.4.6), encoded by GAL_RS01580 [WP_024095840_1] or ndk [WP_024096904_1].
- DATP + H+ + H2O → DITP + Ammonium in the cytosol. DATP amine hydrolysis (spontaneous), spontaneous (no gene).
- DITP + H2O → DIMP + H+ + Diphosphate in the cytosol. Nucleoside triphosphate pyrophosphorylase (ditp) (EC 3.6.1.66), encoded by rdgB [WP_024098881_1].
- DIMP + H2O → Deoxyinosine + Phosphate in the cytosol. 5'-nucleotidase (dIMP), no gene assigned.
- DATP + H2O → DAMP + H+ + Diphosphate in the cytosol. Nucleoside triphosphate pyrophosphorylase (datp) (EC 3.6.1.19), encoded by mazG [WP_024096884_1].
- DAMP + H2O → Deoxyadenosine + Phosphate in the cytosol. 5'-nucleotidase (dAMP) (EC 3.1.3.89), encoded by GAL_RS07450 [WP_024096974_1].
- GDP + Reduced thioredoxin → DGDP + H2O + Oxidized thioredoxin in the cytosol. Ribonucleoside-diphosphate reductase (GDP) (EC 1.17.4.1), encoded by trxC [WP_014875533_1] or GAL_RS08130 [WP_024097103_1] or GAL_RS13690 [WP_024098160_1] or trxA [WP_024098906_1].
- ATP + DGMP ⇌ ADP + DGDP in the cytosol. Deoxyguanylate kinase (dGMP:ATP) (EC 2.7.4.8), encoded by gmk [WP_024097250_1].
- ATP + DGDP ⇌ ADP + DGTP in the cytosol. Nucleoside-diphosphate kinase (ATP:dGDP) (EC 2.7.4.6), encoded by GAL_RS01580 [WP_024095840_1] or ndk [WP_024096904_1].
- DGTP + H2O → DGMP + H+ + Diphosphate in the cytosol. Nucleoside triphosphate pyrophosphorylase (dgtp) (EC 3.6.1.19), encoded by mazG [WP_024096884_1] or mutT [WP_024098840_1] or GAL_RS16175 [WP_040104320_1].
- DGMP + H2O → Deoxyguanosine + Phosphate in the cytosol. 5'-nucleotidase (dGMP) (EC 3.1.3.89), encoded by GAL_RS07450 [WP_024096974_1].
- DGTP + H2O → Deoxyguanosine + Inorganic triphosphate in the cytosol. Nucleoside triphosphate tripolyhydrolase (EC 3.1.5.1), encoded by GAL_RS11605 [WP_024097771_1].
- Reduced thioredoxin + UDP → DUDP + H2O + Oxidized thioredoxin in the cytosol. Ribonucleoside-diphosphate reductase (UDP) (EC 1.17.4.1), encoded by trxC [WP_014875533_1] or GAL_RS08130 [WP_024097103_1] or GAL_RS13690 [WP_024098160_1] or trxA [WP_024098906_1].
- ATP + Reduced thioredoxin → DATP + H2O + Oxidized thioredoxin in the cytosol. Ribonucleoside triphosphate reductase  ATP (EC 1.17.4.2), encoded by WP_024098498.1.
- GTP + Reduced thioredoxin → DGTP + H2O + Oxidized thioredoxin in the cytosol. Ribonucleoside triphosphate reductase  GTP (EC 1.17.4.2), encoded by WP_024098498.1.

Subsystem: Nucleotide Salvage Pathway